MapMan bin: Solute transport > primary active transport > P-type ATPase superfamily > P3 family
Species: Oryza sativa Kitaake
Database: MapMan bin assignment (PLAZA 5.0)
Identifier: 24.1.2.3
Parent bin: Solute transport > primary active transport > P-type ATPase superfamily
Child terms with annotated genes: Solute transport > primary active transport > P-type ATPase superfamily > P3 family > P3A-type proton-translocating ATPase (AHA) (11)

Solute transport > primary active transport > P-type ATPase superfamily > P3 family > P3A-type proton-translocating ATPase (AHA) (11):
OsKitaake02g368000 OsKitaake03g001300 OsKitaake03g065300 OsKitaake03g296600 OsKitaake04g291600 OsKitaake05g113600 OsKitaake06g056900 OsKitaake07g059400 OsKitaake08g081200 OsKitaake11g135700 OsKitaake12g226400
